MapMan bin: Phytohormone action > strigolactone > perception and signal transduction
Species: Hordeum vulgare
Database: MapMan bin assignment (PLAZA 5.0)
Identifier: 11.9.2
Parent bin: Phytohormone action > strigolactone
Child terms with annotated genes: Phytohormone action > strigolactone > perception and signal transduction > receptor protein (D14) (1); Phytohormone action > strigolactone > perception and signal transduction > signal transducer (MAX2) (1); Phytohormone action > strigolactone > perception and signal transduction > signal modulator (SMXL) (5); Phytohormone action > strigolactone > perception and signal transduction > signal transducer (KUF1) (1)

Phytohormone action > strigolactone > perception and signal transduction > receptor protein (D14) (1):
Horvu_MOREX_4H01G399300

Phytohormone action > strigolactone > perception and signal transduction > signal transducer (MAX2) (1):
Horvu_MOREX_7H01G118200

Phytohormone action > strigolactone > perception and signal transduction > signal modulator (SMXL) (5):
Horvu_MOREX_2H01G443200, Horvu_MOREX_4H01G143900, Horvu_MOREX_4H01G165900, Horvu_MOREX_5H01G264600, Horvu_MOREX_7H01G389100

Phytohormone action > strigolactone > perception and signal transduction > signal transducer (KUF1) (1):
- Horvu_MOREX_7H01G565200
